FAD biosynthesis in Phnomibacter ginsenosidimutans

Class: Cofactor biosynthesis. Proteins placed by automatic annotation (unreviewed entries).

Sub-pathway: FAD from FMN
Step 1 of 1: FAD synthase (EC 2.7.7.2); riboflavin kinase (EC 2.7.1.26). Genes: GLV81_07160 (A0A6I6GJS4)
  FMN + ATP + H(+) = FAD + diphosphate [RHEA:17237]
  riboflavin + ATP = FMN + ADP + H(+) [RHEA:14357]
